# Folate biosynthesis - Pimelobacter simplex
KEGG pathway psim00790
Organism: Pimelobacter simplex (Prokaryotes > Bacteria > Actinomycetota > Pimelobacter)
Derived from the reference map by orthology, which does not show that the pathway is active here.
Class: Metabolism > Metabolism of cofactors and vitamins

## Tetrahydrofolate biosynthesis, GTP => THF (module M00126, complete in this genome)
Step 1: GTP => Formamidopyrimidine nucleoside triphosphate. GTP + H2O <=> Formamidopyrimidine nucleoside triphosphate (R00428, EC 3.5.4.16). Catalysed by GTP cyclohydrolase IA: KR76_03290.
Step 2: Formamidopyrimidine nucleoside triphosphate => 2,5-Diaminopyrimidine nucleoside triphosphate. Formamidopyrimidine nucleoside triphosphate + H2O <=> 2,5-Diaminopyrimidine nucleoside triphosphate + Formate (R05046, EC 3.5.4.16). Catalysed by GTP cyclohydrolase IA: KR76_03290.
Step 3: 2,5-Diaminopyrimidine nucleoside triphosphate <=> 2,5-Diamino-6-(5'-triphosphoryl-3',4'-trihydroxy-2'-oxopentyl)-amino-4-oxopyrimidine (R05048, EC 3.5.4.16). Catalysed by GTP cyclohydrolase IA: KR76_03290.
Step 4: 2,5-Diamino-6-(5'-triphosphoryl-3',4'-trihydroxy-2'-oxopentyl)-amino-4-oxopyrimidine => 7,8-Dihydroneopterin 3'-triphosphate. 7,8-Dihydroneopterin 3'-triphosphate + H2O <=> 2,5-Diamino-6-(5'-triphosphoryl-3',4'-trihydroxy-2'-oxopentyl)-amino-4-oxopyrimidine (R04639, EC 3.5.4.16). Catalysed by GTP cyclohydrolase IA: KR76_03290.
Step 5: 7,8-Dihydroneopterin 3'-triphosphate => Dihydroneopterin phosphate. Reaction R04638. No gene is listed for this step.
Step 6: Dihydroneopterin phosphate => 7,8-Dihydroneopterin. Reaction R04621. No gene is listed for this step.
- Alternative to steps 5-6: 7,8-Dihydroneopterin 3'-triphosphate => 7,8-Dihydroneopterin. 7,8-Dihydroneopterin 3'-triphosphate + 3 H2O <=> 7,8-Dihydroneopterin + 3 Orthophosphate (R04620, EC 3.1.3.1). Catalysed by alkaline phosphatase: KR76_20885; alkaline phosphatase D: KR76_05725, KR76_07655.
Step 7: 7,8-Dihydroneopterin => 6-(Hydroxymethyl)-7,8-dihydropterin. 7,8-Dihydroneopterin <=> Glycolaldehyde + 6-(Hydroxymethyl)-7,8-dihydropterin (R03504, EC 4.1.2.25). Catalysed by 7,8-dihydroneopterin aldolase/epimerase/oxygenase: KR76_03390.
Step 8: 6-(Hydroxymethyl)-7,8-dihydropterin => 6-Hydroxymethyl-7,8-dihydropterin diphosphate. ATP + 6-(Hydroxymethyl)-7,8-dihydropterin <=> AMP + 6-Hydroxymethyl-7,8-dihydropterin diphosphate (R03503, EC 2.7.6.3). Catalysed by 2-amino-4-hydroxy-6-hydroxymethyldihydropteridine diphosphokinase: KR76_03395.
Step 9: From the product of step 7: 6-(Hydroxymethyl)-7,8-dihydropterin => Dihydropteroate. 6-(Hydroxymethyl)-7,8-dihydropterin + 4-Aminobenzoate <=> Dihydropteroate + H2O (R03066, EC 2.5.1.15). Catalysed by dihydropteroate synthase: KR76_03385.
Step 10: From the product of step 8: 6-Hydroxymethyl-7,8-dihydropterin diphosphate => Dihydropteroate. 6-Hydroxymethyl-7,8-dihydropterin diphosphate + 4-Aminobenzoate <=> Diphosphate + Dihydropteroate (R03067, EC 2.5.1.15). Catalysed by dihydropteroate synthase: KR76_03385.
Step 11: Dihydropteroate => Dihydrofolate. ATP + Dihydropteroate + L-Glutamate <=> ADP + Orthophosphate + Dihydrofolate (R02237, EC 6.3.2.12, 6.3.2.17). Catalysed by dihydrofolate synthase / folylpolyglutamate synthase: KR76_08640.
Step 12: Dihydrofolate <=> Tetrahydrofolate. Tetrahydrofolate + NAD+ <=> Dihydrofolate + NADH + H+ (R00936, EC 1.5.1.3). Catalysed by dihydrofolate reductase: KR76_15650. Alternatively: Tetrahydrofolate + NADP+ <=> Dihydrofolate + NADPH + H+ (R00939, EC 1.5.1.3). Catalysed by dihydrofolate reductase: KR76_15650.

## Molybdenum cofactor biosynthesis, GTP => molybdenum cofactor (module M00880, partly present)
Step 1: GTP => (8S)-3',8-Cyclo-7,8-dihydroguanosine 5'-triphosphate. GTP + S-Adenosyl-L-methionine + Reduced acceptor <=> (8S)-3',8-Cyclo-7,8-dihydroguanosine 5'-triphosphate + 5'-Deoxyadenosine + L-Methionine + Acceptor (R09394, EC 4.1.99.22). Catalysed by GTP 3',8-cyclase: KR76_13820.
Step 2: (8S)-3',8-Cyclo-7,8-dihydroguanosine 5'-triphosphate => Precursor Z. (8S)-3',8-Cyclo-7,8-dihydroguanosine 5'-triphosphate + H2O <=> Precursor Z + Diphosphate (R11372, EC 4.6.1.17). Catalysed by cyclic pyranopterin monophosphate synthase: KR76_05065.
Step 3: Precursor Z => Molybdopterin. Precursor Z + 2 Thiocarboxy-[sulfur-carrier protein] <=> Molybdopterin + 2 Sulfur-carrier protein (R09395, EC 2.8.1.12). Catalysed by molybdopterin synthase catalytic subunit: KR76_09355.
Step 4: Molybdopterin => Adenylated molybdopterin. Reaction R09726. No gene is listed for this step.
Step 5: Adenylated molybdopterin => Molybdoenzyme molybdenum cofactor. Reaction R09735. No gene is listed for this step.

## Further reactions
- GTP => 2,5-Diamino-6-(5-phospho-D-ribosylamino)pyrimidin-4(3H)-one. GTP + 4 H2O <=> Formate + 2,5-Diamino-6-(5-phospho-D-ribosylamino)pyrimidin-4(3H)-one + 2 Orthophosphate (R00425, EC 3.5.4.25). Catalysed by GTP cyclohydrolase II: KR76_26255; 3,4-dihydroxy 2-butanone 4-phosphate synthase / GTP cyclohydrolase II: KR76_12370.
- 7,8-Dihydroneopterin => 7,8-Dihydroxanthopterin. 7,8-Dihydroneopterin + Oxygen <=> 7,8-Dihydroxanthopterin + Formate + Glycolaldehyde (R11037, EC 1.13.11.81). Catalysed by 7,8-dihydroneopterin aldolase/epimerase/oxygenase: KR76_03390.
- 7,8-Dihydroneopterin <=> 7,8-Dihydromonapterin (R11073, EC 5.1.99.8). Catalysed by 7,8-dihydroneopterin aldolase/epimerase/oxygenase: KR76_03390.
- Dihydrofolate <=> Folate. Dihydrofolate + NAD+ <=> Folate + NADH + H+ (R02235, EC 1.5.1.3). Catalysed by dihydrofolate reductase: KR76_15650.
- Folate => Tetrahydrofolate. Tetrahydrofolate + 2 NAD+ <=> Folate + 2 NADH + 2 H+ (R00937, EC 1.5.1.3). Catalysed by dihydrofolate reductase: KR76_15650.
- Tetrahydrofolate <=> THF-L-glutamate. ATP + Tetrahydrofolate + L-Glutamate <=> ADP + Orthophosphate + THF-L-glutamate (R00942, EC 6.3.2.17). Catalysed by dihydrofolate synthase / folylpolyglutamate synthase: KR76_08640.
- Folate => Tetrahydrofolate. Tetrahydrofolate + 2 NADP+ <=> Folate + 2 NADPH + 2 H+ (R00940, EC 1.5.1.3). Catalysed by dihydrofolate reductase: KR76_15650.
- Dihydrofolate <=> Folate. Dihydrofolate + NADP+ <=> Folate + NADPH + H+ (R02236, EC 1.5.1.3). Catalysed by dihydrofolate reductase: KR76_15650.
- Tetrahydrobiopterin => 4a-Hydroxytetrahydrobiopterin. L-Phenylalanine + Tetrahydrobiopterin + Oxygen <=> L-Tyrosine + 4a-Hydroxytetrahydrobiopterin (R07211, EC 1.14.16.1). Catalysed by phenylalanine-4-hydroxylase: KR76_09690.
- 4a-Hydroxytetrahydrobiopterin => Dihydrobiopterin. 4a-Hydroxytetrahydrobiopterin <=> Dihydrobiopterin + H2O (R04734, EC 4.2.1.96). Catalysed by 4a-hydroxytetrahydrobiopterin dehydratase: KR76_26725.
- 7,8-Dihydrobiopterin => Tetrahydrobiopterin. Tetrahydrobiopterin + NADP+ <=> 7,8-Dihydrobiopterin + NADPH + H+ (R11765, EC 1.5.1.3). Catalysed by dihydrofolate reductase: KR76_15650.
- Chorismate => 4-Amino-4-deoxychorismate. Chorismate + L-Glutamine <=> 4-Amino-4-deoxychorismate + L-Glutamate (R01716, EC 2.6.1.85). Catalysed by para-aminobenzoate synthetase: KR76_01375.
- THF-polyglutamate <=> THF-polyglutamate. ATP + THF-polyglutamate(n) + L-Glutamate <=> ADP + Orthophosphate + THF-polyglutamate(n+1) (R04241, EC 6.3.2.17). Catalysed by dihydrofolate synthase / folylpolyglutamate synthase: KR76_08640.

## Modules complete in this genome
- Tetrahydrofolate biosynthesis, GTP => THF (M00126)
